Organism: Humitalea rosea. Proteins placed by automatic annotation (unreviewed entries).

Sub-pathway: glycine from L-serine
Step 1 of 1: glycine hydroxymethyltransferase (EC 2.1.2.1). Genes: glyA (C8P66_10358, A0A2W7IT41)
  (6R)-5,10-methylene-5,6,7,8-tetrahydrofolate + glycine + H2O = (6S)-5,6,7,8-tetrahydrofolate + L-serine [RHEA:15481]

Pathway: glycine biosynthesis (amino-acid biosynthesis) in Humitalea rosea.
